DTDP-L-rhamnose biosynthesis in Neoroseomonas alkaliterrae

Class: Carbohydrate biosynthesis. Proteins placed by automatic annotation (unreviewed entries).

Member: dTDP-4-dehydrorhamnose 3,5-epimerase (EC 5.1.3.13). Genes: FHS88_000994 (A0A840XK27)
  dTDP-4-dehydro-6-deoxy-alpha-D-glucose = dTDP-4-dehydro-beta-L-rhamnose [RHEA:16969]
Member: dTDP-4-dehydrorhamnose reductase (EC 1.1.1.133). Genes: FHS88_000993 (A0A840XXI0)
  dTDP-beta-L-rhamnose + NADP(+) = dTDP-4-dehydro-beta-L-rhamnose + NADPH + H(+) [RHEA:21796]
